MapMan bin: Protein homeostasis > ubiquitin-proteasome system > ubiquitin-fold protein conjugation > ubiquitin conjugation (ubiquitylation) > ubiquitin-ligase E3 activities > RING-domain E3 ligase activities > RING-H2-class ligase activities > ubiquitin protein ligase (RIN)
Species: Sequoiadendron giganteum
Database: MapMan bin assignment (PLAZA 5.0)
Identifier: 19.2.2.1.4.3.3.5
Parent bin: Protein homeostasis > ubiquitin-proteasome system > ubiquitin-fold protein conjugation > ubiquitin conjugation (ubiquitylation) > ubiquitin-ligase E3 activities > RING-domain E3 ligase activities > RING-H2-class ligase activities

Genes assigned to this bin (3):
- SEGI_07953
- SEGI_31032
- SEGI_41248
